Organism: Paraburkholderia acidiphila. Proteins placed by automatic annotation (unreviewed entries).

Sub-pathway: CO(2) and formate from oxalate
Step 1 of 2: formyl-CoA transferase (EC 2.8.3.16). Genes: frc (FAZ97_08095, A0A7Z2G462), frc (FAZ97_24040, A0A7Z2GA69)
  formyl-CoA + oxalate = oxalyl-CoA + formate [RHEA:16545]

Pathway: oxalate degradation (metabolic intermediate degradation) in Paraburkholderia acidiphila.
